1-deoxy-D-xylulose 5-phosphate biosynthesis in Chelatococcus composti

Class: Metabolic intermediate biosynthesis. Proteins placed by automatic annotation (unreviewed entries).

Sub-pathway: 1-deoxy-D-xylulose 5-phosphate from D-glyceraldehyde 3-phosphate and pyruvate
Step 1 of 1: 1-deoxy-D-xylulose-5-phosphate synthase (EC 2.2.1.7). Genes: dxs (HNQ73_002095, A0A841K826)
  D-glyceraldehyde 3-phosphate + pyruvate + H(+) = 1-deoxy-D-xylulose 5-phosphate + CO2 [RHEA:12605]
